# Arginine and proline metabolism - Scrofimicrobium appendicitidis
KEGG pathway sapp00330
Organism: Scrofimicrobium appendicitidis (Prokaryotes > Bacteria > Actinomycetota > Scrofimicrobium)
The steps and any description are KEGG's general ones. This genome's genes are matched to them by orthology.
Only part of this genome's gene assignments is listed here.
Class: Metabolism > Amino acid metabolism

## Proline biosynthesis, glutamate => proline (module M00015, complete in this genome)
(1) L-Glutamate => L-Glutamyl 5-phosphate. ATP + L-Glutamate <=> ADP + L-Glutamyl 5-phosphate (R00239, EC 2.7.2.11). Catalysed by glutamate 5-kinase: proB (SAC06_05525).
(2) L-Glutamyl 5-phosphate => L-Glutamate 5-semialdehyde. Reaction R03313.
(3) L-Glutamate 5-semialdehyde <=> (S)-1-Pyrroline-5-carboxylate. L-Glutamate 5-semialdehyde <=> (S)-1-Pyrroline-5-carboxylate + H2O (R03314). Non-enzymatic.
(4) (S)-1-Pyrroline-5-carboxylate <=> L-Proline. L-Proline + NADP+ <=> (S)-1-Pyrroline-5-carboxylate + NADPH + H+ (R01251, EC 1.5.1.2). Catalysed by pyrroline-5-carboxylate reductase: proC (SAC06_03940).

## Further reactions
(S)-1-Pyrroline-5-carboxylate <=> L-Proline. L-Proline + NAD+ <=> (S)-1-Pyrroline-5-carboxylate + NADH + H+ (R01248, EC 1.5.1.2). Catalysed by pyrroline-5-carboxylate reductase: proC.
L-1-Pyrroline-3-hydroxy-5-carboxylate => Hydroxyproline. Hydroxyproline + NAD+ <=> L-1-Pyrroline-3-hydroxy-5-carboxylate + NADH + H+ (R03291, EC 1.5.1.2). Catalysed by pyrroline-5-carboxylate reductase: proC.
L-1-Pyrroline-3-hydroxy-5-carboxylate => Hydroxyproline. Hydroxyproline + NADP+ <=> L-1-Pyrroline-3-hydroxy-5-carboxylate + NADPH + H+ (R03293, EC 1.5.1.2). Catalysed by pyrroline-5-carboxylate reductase: proC.

## Modules complete in this genome
Proline biosynthesis, glutamate => proline (M00015)
